Organism: Catellatospora methionotrophica. Proteins placed by automatic annotation (unreviewed entries).

Sub-pathway: acetyl-CoA from acetate
Step 1 of 2: acetate kinase (EC 2.7.2.1). Genes: ackA (Cme02nite_41530, A0A8J3PHX8)
  acetate + ATP = acetyl phosphate + ADP [RHEA:11352]
Step 2 of 2: phosphate acetyltransferase (EC 2.3.1.8). Genes: pta (Cme02nite_41520, A0A8J3LJV4)
  acetyl-CoA + phosphate = acetyl phosphate + CoA [RHEA:19521]

Pathway: acetyl-CoA biosynthesis (metabolic intermediate biosynthesis) in Catellatospora methionotrophica.
